Organism: Secale cereale
Source: MapMan bin assignment (PLAZA 5.0)

Genes assigned to this bin (7):
GWHGASIY003230, GWHGASIY019112, GWHGASIY019118, GWHGASIY025939, GWHGASIY032751, GWHGASIY034973, GWHGASIY035676

MapMan bin: Coenzyme metabolism > NAD/NADP biosynthesis > NAD kinase
Identifier: 7.9.5
Parent bin: Coenzyme metabolism > NAD/NADP biosynthesis
